Polypeptide chain elongation in Dickeya poaceiphila

Class: Protein biosynthesis. Proteins placed by automatic annotation (unreviewed entries).

Other members. Genes: efp (Dpoa569_0000478, A0A5B8I6A0)
